A KEGG organism pathway
Organism: Stenella coeruleoalba (striped dolphin)
Genes are placed on KEGG's reference pathway by orthology. The organism may not use every step.
Only part of this genome's gene assignments is listed here.

Reactions
* cis-Aconitate => Itaconate. cis-Aconitate <=> Itaconate + CO2 (R02243, EC 4.1.1.6). Catalysed by aconitate decarboxylase: ACOD1 (307176643).
* (3S)-Citramalyl-CoA <=> Pyruvate. (3S)-Citramalyl-CoA <=> Acetyl-CoA + Pyruvate (R00237, EC 4.1.3.25). Catalysed by (S)-citramalyl-CoA lyase: CLYBL (307176553).

Name of this pathway: C5-Branched dibasic acid metabolism - Stenella coeruleoalba (striped dolphin)
KEGG pathway scoo00660
Class: Metabolism > Carbohydrate metabolism
